Organism: Penicillium nalgiovense. Proteins placed by automatic annotation (unreviewed entries).

Other members. Genes: PENNAL_c0070G04305 (A0A1V6XKZ9), PENNAL_c0022G07488 (A0A1V6YFB5)

Pathway: protein neddylation (protein modification) in Penicillium nalgiovense.
